Inositol transporters

Organism: Caenorhabditis elegans
Source: Reactome R-CEL-429593; GO: myo-inositol transport (GO:0015798)

Inferred computationally, by protein orthology, from the curated human pathway; names of forms and residue numbers follow that pathway's proteins.

Parent pathway: SLC-mediated transmembrane transport

PMID: 25819438

Steps:

1. HMIT co-transports myo-inositol with a proton
Equation: Ins [extracellular region] + H+ [extracellular region] → H+ [cytosol] + Ins [cytosol]
Catalysed by: hmit-1.3 [plasma membrane], myo-inositol:proton symporter activity
Where:
  Ins = myo-inositol
PMID: 11500374

Members (1): hmit-1.3